A KEGG organism pathway
Organism: Paenibacillus swuensis (Prokaryotes > Bacteria > Bacilli > Paenibacillus)
Derived from the reference map by orthology, which does not show that the pathway is active here.
Only part of this genome's gene assignments is listed here.

## Genes
SY83_11220: NAD-dependent DNA ligase LigA [K01972; EC 6.5.1.2]
SY83_21615: DNA polymerase III subunit alpha [K02337; EC 2.7.7.7]
SY83_05645: hypothetical protein [K02338; EC 2.7.7.7]
SY83_06690: DNA polymerase III subunit beta [K02338; EC 2.7.7.7]
SY83_14515: DNA polymerase III subunit delta [K02340; EC 2.7.7.7]
SY83_06610: ATPase [K02341; EC 2.7.7.7]
SY83_20590: DNA polymerase III subunit epsilon [K02342; EC 2.7.7.7]
SY83_05840: DNA polymerase III subunit gamma/tau [K02343; EC 2.7.7.7]
SY83_06795: single-strand DNA-binding protein [K03111]
SY83_18095: DNA mismatch repair protein MutS [K03555]
SY83_18085: DNA mismatch repair protein MutL [K03572]
SY83_19215: exodeoxyribonuclease VII large subunit [K03601; EC 3.1.11.6]
SY83_19210: exodeoxyribonuclease VII small subunit [K03602; EC 3.1.11.6]
SY83_08770: ATP-dependent DNA helicase UvrD [K03657; EC 5.6.2.4]
SY83_11215: ATP-dependent DNA helicase PcrA [K03657; EC 5.6.2.4]
SY83_19085: helicase [K03657; EC 5.6.2.4]
SY83_19845: helicase UvrD [K03657; EC 5.6.2.4]
SY83_21470: helicase [K03657; EC 5.6.2.4]
polC (SY83_16230): DNA polymerase III PolC [K03763; EC 2.7.7.7]
SY83_14030: single-stranded-DNA-specific exonuclease [K07462; EC 3.1.-.-]

Name of this pathway: Mismatch repair - Paenibacillus swuensis
KEGG pathway pswu03430
Class: Genetic Information Processing > Replication and repair
